Urea degradation in Intestinibaculum porci

Class: Nitrogen metabolism. Proteins placed by automatic annotation (unreviewed entries).

Sub-pathway: CO(2) and NH(3) from urea (urease route)
Step 1 of 1: urease (EC 3.5.1.5). Genes: ureC (SG0102_17140, A0A3G9J6X1), ureA (SG0102_17160, A0A3G9J8D1), ureB (SG0102_17150, A0A3G9JLB0)
  urea + 2 H2O + H(+) = hydrogencarbonate + 2 NH4(+) [RHEA:20557]
